EMBL GEMs Mesorhizobium australicum B5P: Inorganic Ion Transport and Metabolism
Organism: Mesorhizobium australicum B5P
40 reactions and 40 genes.
The model file names no subsystems; reactions are grouped by the subsystem or pathway that their identifiers have in BiGG, VMH, KEGG or MetaCyc, so a group may be only a fragment of its pathway.

- H+ [cytosol] + 2 Chloride [periplasm] -> 2 Chloride [cytosol] + H+ [periplasm]. Chloride transport out via proton antiport (2:1) (periplasm), encoded by WP_085464283.1.
- 4 Cu+ + 4 H+ + O2 -> 4 Cu2+ + 2 H2O in the periplasm. Cuprous Oxidase (Cu+1) (EC 1.16.3), encoded by WP_085462408.1 or WP_085462416.1.
- ATP [cytosol] + Cu2+ [cytosol] + H2O [cytosol] -> ADP [cytosol] + H+ [cytosol] + Phosphate [cytosol] + Cu2+ [periplasm]. Copper (Cu+2) ABC transporter (periplasm) (EC 3.6.3.4), encoded by WP_085462375.1 or WP_085462516.1.
- Reduced FMN + Isethionic acid + O2 -> FMN + Glycolaldehyde + H+ + H2O + Sulfite in the cytosol. FMNH2-dependent monooxygenase (EC 1.14.14.5), encoded by WP_085463426.1.
- Reduced FMN + Methanesulfonate + O2 -> Formaldehyde + FMN + H+ + H2O + Sulfite in the cytosol. FMNH2-dependent monooxygenase (methanesulfonate) (EC 1.14.14.5), encoded by WP_085463426.1.
- Ethanesulfonate + Reduced FMN + O2 -> Acetaldehyde + FMN + H+ + H2O + Sulfite in the cytosol. FMNH2-dependent monooxygenase (ethanesulfonate), encoded by WP_085463426.1.
- Butanesulfonate + Reduced FMN + O2 -> Butanal + FMN + H+ + H2O + Sulfite in the cytosol. FMNH2-dependent monooxygenase (butanesulfonate) (EC 1.14.14.5), encoded by WP_085463426.1.
- ATP [cytosol] + H2O [cytosol] + Fe-enterobactin [periplasm] -> ADP [cytosol] + Fe-enterobactin [cytosol] + H+ [cytosol] + Phosphate [cytosol]. Fe-enterobactin transport via ABC system (periplasm) (EC 3.6.3.34), no gene assigned.
- Flavin adenine dinucleotide reduced + 2 Fe-enterobactin -> 2 Enterochelin + Flavin adenine dinucleotide oxidized + 2 Fe2+ + 2 H+ in the cytosol. Fe-enterobactin reduction (Fe(III)-unloading), no gene assigned.
- Fe2+ [cytosol] + H+ [periplasm] -> H+ [cytosol] + Fe2+ [periplasm]. Iron (Fe+2) transport out via proton antiport (periplasm), encoded by WP_085466078.1.
- ATP [cytosol] + H2O [cytosol] + Fe2+ [periplasm] -> ADP [cytosol] + Fe2+ [cytosol] + H+ [cytosol] + Phosphate [cytosol]. Iron (II) transport via ABC system (periplasm), encoded by WP_085465951.1.
- 4 Fe2+ + 4 H+ + O2 -> 4 Fe3+ + 2 H2O in the periplasm. Ferroxidase (EC 1.16.3.1), encoded by WP_085462408.1 or WP_085462416.1.
- ATP [cytosol] + H2O [cytosol] + Fe3+ [periplasm] -> ADP [cytosol] + Fe3+ [cytosol] + H+ [cytosol] + Phosphate [cytosol]. Iron (III) transport via ABC system (periplasm to cytoplasm) (EC 3.6.3.30), encoded by WP_085464194.1 and WP_085464195.1 and WP_085466386.1.
- Enterochelin [periplasm] + H+ [periplasm] -> H+ [cytosol] + Enterochelin [extracellular space]. Enterochelin transport (secretion periplasm), encoded by WP_085463915.1 or WP_085467747.1.
- ATP [cytosol] + H2O [cytosol] + Hg2+ [cytosol] -> ADP [cytosol] + H+ [cytosol] + Phosphate [cytosol] + Hg2+ [periplasm]. Mercury (Hg+2) ABC transporter (periplasm), encoded by WP_085462375.1.
- Hg2+ [cytosol] + H+ [periplasm] -> H+ [cytosol] + Hg2+ [periplasm]. Mercury (Hg+2) transport out via proton antiport (periplasm), encoded by WP_085466078.1.
- Magnesium [periplasm] -> Magnesium [cytosol]. Magnesium (+2) transport in via diffusion, encoded by WP_085467797.1.
- ATP [cytosol] + H2O [cytosol] + Magnesium [periplasm] -> ADP [cytosol] + H+ [cytosol] + Magnesium [cytosol] + Phosphate [cytosol]. Magnesium (Mg+2) ABC transporter (ubtake, periplasm) (EC 3.6.3.2), encoded by WP_085463683.1 or WP_085465719.1 or WP_085467316.1.
- ATP [cytosol] + H2O [cytosol] + Molybdate [periplasm] -> ADP [cytosol] + H+ [cytosol] + Molybdate [cytosol] + Phosphate [cytosol]. Molybdate transport via ABC system (periplasm) (EC 3.6.3.29), encoded by (WP_085467157.1 and WP_085467158.1 and WP_085467159.1) or (WP_085463988.1 and WP_085463989.1 and WP_085463990.1 and WP_085467574.1).
- Sodium [cytosol] + 2 H+ [periplasm] -> 2 H+ [cytosol] + Sodium [periplasm]. Sodium proton antiporter (H:NA is 2) (periplasm), encoded by WP_085465796.1.
- Sodium [cytosol] + H+ [periplasm] -> H+ [cytosol] + Sodium [periplasm]. Sodium transport out via proton antiport (cytoplasm to periplasm), encoded by WP_085467152.1 or WP_085467222.1.
- Ammonium [periplasm] <-> Ammonium [cytosol]. Ammonia reversible transport (periplasm), encoded by WP_085467424.1 (can also be spontaneous).
- O2 [periplasm] <-> O2 [cytosol]. O2 transport via diffusion (periplasm), spontaneous (no gene).
- ATP [cytosol] + H2O [cytosol] + Sulfate [periplasm] -> ADP [cytosol] + H+ [cytosol] + Phosphate [cytosol] + Sulfate [cytosol]. Sulfate transport via ABC system (periplasm) (EC 3.6.3.25), encoded by (WP_085467157.1 and WP_085467158.1 and WP_085467159.1) or (WP_085463988.1 and WP_085463989.1 and WP_085463990.1 and WP_085467574.1).
- ATP [cytosol] + H2O [cytosol] + Thiosulfate [periplasm] -> ADP [cytosol] + H+ [cytosol] + Phosphate [cytosol] + Thiosulfate [cytosol]. Thiosulfate transport via ABC system (periplasm) (EC 3.6.3.25), encoded by WP_085463988.1 and WP_085463989.1 and WP_085463990.1 and WP_085467574.1.
- ATP [cytosol] + H2O [cytosol] + Zinc [cytosol] -> ADP [cytosol] + H+ [cytosol] + Phosphate [cytosol] + Zinc [periplasm]. Zinc (Zn+2) ABC transporter, efflux (periplasm) (EC 3.6.3.5), encoded by WP_085462375.1.
- Zinc [cytosol] + H+ [periplasm] -> H+ [cytosol] + Zinc [periplasm]. Zinc (Zn+2) transport out via proton antiport (periplasm), encoded by WP_085466078.1 or WP_085466318.1.
- ATP [cytosol] + Cadmium [cytosol] + H2O [cytosol] -> ADP [cytosol] + H+ [cytosol] + Phosphate [cytosol] + Cadmium [periplasm]. Cadmium (Cd+2) ABC transporter (periplasm) (EC 3.6.3.46), encoded by WP_085462375.1.
- Cadmium [periplasm] -> Cadmium [cytosol]. Cadmium (+2) transport in via permease (no H+), no gene assigned.
- Cadmium [cytosol] + H+ [periplasm] -> H+ [cytosol] + Cadmium [periplasm]. Cadmium (Cd+2) transport out via proton antiport (periplasm), encoded by WP_085466078.1 or WP_085466318.1.
- ATP [cytosol] + Co2+ [cytosol] + H2O [cytosol] -> ADP [cytosol] + H+ [cytosol] + Phosphate [cytosol] + Co2+ [periplasm]. Cobalt (Co+2) ABC transporter (periplasm), encoded by WP_085462375.1 or WP_085467671.1.
- Co2+ [periplasm] -> Co2+ [cytosol]. Cobalt transport in via permease (no H+), encoded by WP_085467797.1.
- Co2+ [cytosol] + H+ [periplasm] -> H+ [cytosol] + Co2+ [periplasm]. Cobalt (Co+2) transport out via proton antiport (periplasm), encoded by WP_085466078.1 or WP_085466318.1.
- H+ [periplasm] + Potassium [periplasm] -> H+ [cytosol] + Potassium [cytosol]. Potassium transport in via proton symport (periplasm), encoded by WP_085465197.1 or WP_085465476.1 or (WP_085465476.1 and WP_085467762.1).
- Potassium [cytosol] + H+ [periplasm] -> H+ [cytosol] + Potassium [periplasm]. Potassium transport out via proton antiport (periplasm), encoded by WP_085463350.1 or WP_085464266.1 or WP_085465448.1 or WP_085467152.1.
- Mn2+ [cytosol] + H+ [periplasm] -> H+ [cytosol] + Mn2+ [periplasm]. Manganese (Mn+2) transport out via proton antiport (periplasm), encoded by WP_085466078.1 or WP_085466318.1.
- ATP [cytosol] + H2O [cytosol] + Mn2+ [periplasm] -> ADP [cytosol] + H+ [cytosol] + Mn2+ [cytosol] + Phosphate [cytosol]. Manganese Mn2 transport via ABC system periplasm (EC 3.6.3.35), encoded by WP_085462975.1 and WP_085462976.1 and WP_085462977.1 and WP_085462978.1.
- ATP [cytosol] + H2O [cytosol] + Nickel [cytosol] -> ADP [cytosol] + H+ [cytosol] + Phosphate [cytosol] + Nickel [periplasm]. Nickle (Ni+2) ABC transporter (periplasm) (EC 3.6.3.24), encoded by WP_085462375.1.
- Nickel [periplasm] -> Nickel [cytosol]. Nickel (+2) transport in via permease (no H+), encoded by WP_085467797.1.
- Nickel [cytosol] + H+ [periplasm] -> H+ [cytosol] + Nickel [periplasm]. Nickle (Ni+2) transport out via proton antiport (periplasm), encoded by WP_085466078.1 or WP_085466318.1.